A KEGG organism pathway
Organism: Anopheles maculipalpis (Eukaryotes > Animals > Insects > Diptera)
Derived from the reference map by orthology, which does not show that the pathway is active here.
Only part of this genome's gene assignments is listed here.

[Interactions and regulation (reference wiring, genes placed by orthology)]
- arm is linked to alpha-Cat (relation type not given).
- Src64B activates Cortactin.
- Cortactin activates shi.
- mys activates Ilk.
- Ilk phosphorylates Pax.
- Pi3K21B/Pi3K92E activates Cdc42.
- Cdc42 activates WASp.
- WASp activates Arp2 group (Arp2, Arp3, Arpc5, Arpc4, Arpc1, Arpc2, 126559281 [ARPC3]).
- Crk activates mbc.
- Ced-12 activates mbc.

[Genes]
- Pi3K92E (126567510): phosphatidylinositol 4,5-bisphosphate 3-kinase catalytic subunit beta isoform [K00922; EC 2.7.1.153]
- shi (126557012): dynamin isoform X1 [K01528; EC 3.6.5.5]
- arm (126568277): catenin beta 1 [K02105]
- Pi3K21B (126563530): phosphoinositide-3-kinase regulatory subunit alpha/beta/delta [K02649]
- Cdc42 (126559150): cell division control protein 42 [K04393]
- Crk (126565196): C-crk adapter molecule crk [K04438]
- Rho1 (126563013): Ras homolog gene family, member A [K04513]
- Chc (126556665): clathrin heavy chain [K04646]
- Cbl (126561427): mucin-5AC [K04707; EC 2.3.2.27]
- alpha-Cat (126557005): catenin alpha [K05691]
- Vinc (126561548): vinculin [K05700]
- Src64B (126562001): tyrosine-protein kinase Src64B [K05704; EC 2.7.10.2]
- mys (126568320): integrin beta 1 [K05719]
- Arpc5 (126565909): actin related protein 2/3 complex, subunit 5 [K05754]
- Arpc4 (126559245): actin related protein 2/3 complex, subunit 4 [K05755]
- 126559281: actin related protein 2/3 complex, subunit 3 [K05756]
- Arpc1 (126564879): actin related protein 2/3 complex, subunit 1A/1B [K05757]
- Arpc2 (126565113): actin related protein 2/3 complex, subunit 2 [K05758]
- Pax (126564438): paxillin [K05760]
- Cortactin (126557729): cortactin [K06106]
- Ilk (126562250): integrin-linked protein kinase [K06272; EC 2.7.11.1]
- Shc (126568236): SHC-transforming protein 1 [K06279]
- Ced-12 (126564200): engulfment and cell motility protein 1 [K12366]
- mbc (126559630): dedicator of cytokinesis protein 1 [K13708]
- PolZ2 (126559087): mitotic spindle assembly checkpoint protein MAD2B [K13728]
- Septin2 (126568238): septin 6/8/11 [K16939]
- Septin1 (126558404): septin 2 [K16942]
- Arp2 (126558287): actin-related protein 2 [K17260]
- Arp3 (126562346): actin-related protein 3 [K18584]
- WASp (126556672): neural Wiskott-Aldrich syndrome protein [K23612]

The pathway described above: Bacterial invasion of epithelial cells - Anopheles maculipalpis
KEGG pathway amap05100
Class: Human Diseases > Infectious disease: bacterial
